MapMan bin: Multi-process regulation > SnRK1 metabolic regulator system
Species: Cyanidioschyzon merolae
Database: MapMan bin assignment (Mercator4 X4, Ensembl Plants 39)
Identifier: 27.3
Parent bin: Multi-process regulation
Child terms with annotated genes: Multi-process regulation > SnRK1 metabolic regulator system > SnRK1 kinase complex (1)

Multi-process regulation > SnRK1 metabolic regulator system > SnRK1 kinase complex (1):
- CYME_CMF139C (serine/threonine protein kinase SNF1)
